One subsystem of AGORA2 Bifidobacterium animalis subsp animalis YL2, a genome-scale metabolic model of Bifidobacterium animalis subsp animalis YL2, version 2.01: 5 reactions and 8 genes.

reaction | equation | compartment | EC | gene rule | PMID
glutamate racemase | D-Glutamate <=> L-glutamate | cytosol | 5.1.1.3 | Bifidobacterium_animalis_subsp_animalis_YL2__.RAST.CDS.1075 | -
Glutamine Synthetase | ATP + L-glutamate + Ammonium => ADP + L-glutamine + H+ + phosphate | cytosol | 6.3.1.2 | Bifidobacterium_animalis_subsp_animalis_YL2__.RAST.CDS.1620 or Bifidobacterium_animalis_subsp_animalis_YL2__.RAST.CDS.1120 | -
glutaminase | L-glutamine + H2O => L-glutamate + Ammonium | cytosol | 1.4.1.13, 1.4.7.1, 3.5.1.2, 3.5.1.38, 4.3.3.6, 6.3.4.2, 6.3.5.2, 6.3.5.4, 6.3.5.5 | Bifidobacterium_animalis_subsp_animalis_YL2__.RAST.CDS.1257 or Bifidobacterium_animalis_subsp_animalis_YL2__.RAST.CDS.684 | -
glutamate dehydrogenase (NADP) | L-glutamate + H2O + NADP+ <=> 2-Oxoglutarate + H+ + NADPH + Ammonium | cytosol | 1.4.1.4 | Bifidobacterium_animalis_subsp_animalis_YL2__.RAST.CDS.627 | -
L-Glutamate:NADP+ oxidoreductase (transaminating) | 2 L-glutamate + NADP+ <=> 2-Oxoglutarate + L-glutamine + H+ + NADPH | cytosol | 1.4.1.13 | Bifidobacterium_animalis_subsp_animalis_YL2__.RAST.CDS.1434 and Bifidobacterium_animalis_subsp_animalis_YL2__.RAST.CDS.1435 | -

Subsystem: Glutamate metabolism